Polypeptide chain elongation in Facklamia hominis CCUG 36813

Class: Protein biosynthesis. Proteins placed by automatic annotation (unreviewed entries).

Other members. Genes: efp (HMPREF9706_01689, K1LFP8)
